Lipopolysaccharide biosynthesis - Sphingobacterium cellulitidis
KEGG pathway scel00540
Organism: Sphingobacterium cellulitidis (Prokaryotes > Bacteria > Bacteroidota > Sphingobacterium)
Derived from the reference map by orthology, which does not show that the pathway is active here.
Only part of this genome's gene assignments is listed here.
Class: Metabolism > Glycan biosynthesis and metabolism

Lipopolysaccharide (LPS) is the major component of the outer membrane of Gram-negative bacteria consisting of three domains: a hydrophobic anchor called lipid A, a non-repeating core oligosaccharide (OS) and a repetitive glycan polymer called O-antigen or O-polysaccharide (O-PS). The enzymes for the biosynthesis of lipid A are well conserved among Gram-negative bacterial species. The core OS connecting lipid A with O-antigen is divided into inner and outer parts. Five core types, K-12 and R1-R4, are identified in Escherichia coli, with the common inner part composed of Kdo (ketodeoxyoctulosonic acid) and Hep (heptose) residues and the outer part made of various sugar residues. O-antigen is the most variable part used for serotyping of pathogenic Escherichia coli, where about 170 types are known. All three domains are involved in toxicity, pathogenicity, antimicrobial resistance and other activities.

Reactions:
  UDP-N-acetyl-alpha-D-glucosamine => UDP-3-O-(3-hydroxytetradecanoyl)-N-acetylglucosamine. (3R)-3-Hydroxytetradecanoyl-[acyl-carrier protein] + UDP-N-acetyl-alpha-D-glucosamine <=> Acyl-carrier protein + UDP-3-O-(3-hydroxytetradecanoyl)-N-acetylglucosamine (R04567, EC 2.3.1.129). Catalysed by UDP-N-acetylglucosamine acyltransferase: lpxA (ACF3OC_17145).
  UDP-2,3-bis(3-hydroxytetradecanoyl)glucosamine + Lipid X => Lipid A disaccharide. UDP-2,3-bis(3-hydroxytetradecanoyl)glucosamine + Lipid X <=> UDP + Lipid A disaccharide (R04606, EC 2.4.1.182). Catalysed by lipid-A-disaccharide synthase: lpxB (ACF3OC_09950).
